Organism: Nocardioides soli. Proteins placed by automatic annotation (unreviewed entries).

Sub-pathway: malonate and urea from uracil
Step 2 of 3: barbiturase (EC 3.5.2.1). Genes: FHU40_003119 (A0A7W4VWV5)
  barbiturate + H2O = 3-oxo-3-ureidopropanoate [RHEA:18653]

Pathway: uracil degradation via oxidative pathway (pyrimidine metabolism) in Nocardioides soli.
